Pathway: Glycosphingolipid biosynthesis - ganglio series - Pelecanus crispus (Dalmatian pelican)
KEGG pathway pcri00604
Organism: Pelecanus crispus (Dalmatian pelican) (Eukaryotes > Animals > Birds > other Neoaves)
Projected from a reference pathway through KEGG orthologs, so not all of it need apply to this organism.
Class: Metabolism > Glycan biosynthesis and metabolism

Glycosphingolipid biosynthesis, ganglio series, LacCer => GT3 (module M00069, complete in this genome)
(1) Lactosylceramide => GM3. CMP-N-acetylneuraminate + Lactosylceramide <=> CMP + GM3 (R05937, EC 2.4.3.9). Catalysed by lactosylceramide alpha-2,3-sialyltransferase (sialyltransferase 9): ST3GAL5 (104031858).
(2) GM3 => GD3. CMP-N-acetylneuraminate + GM3 <=> CMP + GD3 (R05940, EC 2.4.3.8). Catalysed by alpha-N-acetylneuraminate alpha-2,8-sialyltransferase (sialyltransferase 8A): ST8SIA1 (104034257).
(3) GD3 => GT3. CMP-N-acetylneuraminate + GD3 <=> CMP + GT3 (R05947, EC 2.4.3.8). Catalysed by alpha-N-acetyl-neuraminate alpha-2,8-sialyltransferase (sialyltransferase 8E): ST8SIA5 (104030906); alpha-N-acetylneuraminate alpha-2,8-sialyltransferase (sialyltransferase 8A): ST8SIA1.

Further reactions
  Asialo-GM1 => GM1b. CMP-N-acetylneuraminate + Asialo-GM1 <=> CMP + GM1b (R05957, EC 2.4.3.2). Catalysed by beta-galactoside alpha-2,3-sialyltransferase (sialyltransferase 4A): ST3GAL1 (104035546); beta-galactoside alpha-2,3-sialyltransferase (sialyltransferase 4B): ST3GAL2 (104034393).
  GM1b => GD1c. CMP-N-acetylneuraminate + GM1b <=> CMP + GD1c (R05958). Catalysed by alpha-N-acetyl-neuraminate alpha-2,8-sialyltransferase (sialyltransferase 8E): ST8SIA5.
  GM1b => GD1a. CMP-N-acetylneuraminate + GM1b <=> CMP + GD1a (R05959, EC 2.4.3.7). Catalysed by N-acetylgalactosaminide alpha-2,6-sialyltransferase (sialyltransferase 7C): ST6GALNAC3 (104030460); N-acetylgalactosaminide alpha-2,6-sialyltransferase (sialyltransferase 7D): ST6GALNAC4 (104025045); N-acetylgalactosaminide alpha-2,6-sialyltransferase (sialyltransferase 7E): ST6GALNAC5 (104032198).
  GM1 => GD1a. CMP-N-acetylneuraminate + GM1 <=> CMP + GD1a (R05942, EC 2.4.3.2). Catalysed by beta-galactoside alpha-2,3-sialyltransferase (sialyltransferase 4A): ST3GAL1; beta-galactoside alpha-2,3-sialyltransferase (sialyltransferase 4B): ST3GAL2.
  GD1a => GT1a. CMP-N-acetylneuraminate + GD1a <=> CMP + GT1a (R05943, EC 2.4.3.-). Catalysed by alpha-N-acetyl-neuraminate alpha-2,8-sialyltransferase (sialyltransferase 8E): ST8SIA5.
  GM1 => GM2. GM1 + H2O <=> GM2 + D-Galactose (R06010, EC 3.2.1.23). Catalysed by beta-galactosidase: GLB1 (104027981).
  GM2 => GM3. GM2 + H2O <=> GM3 + N-Acetyl-D-galactosamine (R06004, EC 3.2.1.52). Catalysed by hexosaminidase: HEXB (104024104), HEXA (104036735).
  GD1b => GT1b. CMP-N-acetylneuraminate + GD1b <=> CMP + GT1b (R05949, EC 2.4.3.2). Catalysed by beta-galactoside alpha-2,3-sialyltransferase (sialyltransferase 4A): ST3GAL1; beta-galactoside alpha-2,3-sialyltransferase (sialyltransferase 4B): ST3GAL2.
  GT1b => GQ1b. CMP-N-acetylneuraminate + GT1b <=> CMP + GQ1b (R05950, EC 2.4.99.-). Catalysed by alpha-N-acetyl-neuraminate alpha-2,8-sialyltransferase (sialyltransferase 8E): ST8SIA5.

Other genes on the map
  SLC33A1 (104026922): LOW QUALITY PROTEIN: acetyl-coenzyme A transporter 1 [K03372; EC 2.3.1.-]

Modules complete in this genome
  Glycosphingolipid biosynthesis, ganglio series, LacCer => GT3 (M00069)
